One subsystem of EMBL GEMs Ancylobacter rudongensis CGMCC 1 1761, a genome-scale metabolic model of Ancylobacter rudongensis CGMCC 1 1761: 11 reactions and 1 gene.
The model file names no subsystems; reactions are grouped by the subsystem or pathway that their identifiers have in BiGG, VMH, KEGG or MetaCyc, so a group may be only a fragment of its pathway.

1. FASm220
   3 H+ + (S)-Methylmalonyl-CoA + 2 NADPH + Arachidic acid => CO2 + CoA + H2O + 2 NADP+ + Methyl behenic acid  (cytosol)

2. FASm240
   3 H+ + (S)-Methylmalonyl-CoA + 2 NADPH + Methyl behenic acid => CO2 + CoA + H2O + 2 NADP+ + Dimethyl lignoceric acid  (cytosol)

3. FASm260
   3 H+ + (S)-Methylmalonyl-CoA + 2 NADPH + Dimethyl lignoceric acid => CO2 + CoA + H2O + 2 NADP+ + Tri-methyl hexacosanoate  (cytosol)

4. FASm280
   3 H+ + (S)-Methylmalonyl-CoA + 2 NADPH + Tri-methyl hexacosanoate => CO2 + CoA + H2O + 2 NADP+ + Tetra-methyl octacosanoate  (cytosol)

5. PDIMAS
   2 H+ + 2 Tetra-methyl octacosanoate + Phthiocerol A => 2 H2O + Phthiocerol dimycocerosate A (Mtb)  (cytosol)
   Genes: WP_091443402.1

6. GGLUCT2
   5 L Glutamyl L alanine => L-Alanine + 5-Oxoproline  (cytosol)

7. ARACHTA
   Acyl carrier protein + Arachidyl coenzyme A <=> CoA + Eicosanoyl-ACP (n-C20:0)  (cytosol)

8. PREPTHS
   14 H+ + 2 Malonyl-CoA + 2 (S)-Methylmalonyl-CoA + 10 NADPH + Eicosanoyl-ACP (n-C20:0) => 2 CO2 + 4 CoA + 5 H2O + 10 NADP+ + Phthiocerol precursor bound ACP  (cytosol)

9. PREPHACPH
   H2O + Phthiocerol precursor bound ACP => Acyl carrier protein + H+ + Phthiocerol precursor  (cytosol)

10. PHTHDLS
   H+ + Phthiocerol precursor => CO2 + Phthiodolone  (cytosol)

11. PHTHS
   S-Adenosyl-L-methionine + NADPH + Phthiodolone => S-Adenosyl-L-homocysteine + NADP+ + Phthiocerol A  (cytosol)

Subsystem: Membrane Metabolism